Selenocysteinyl-tRNA(Sec) biosynthesis in Streptomyces cacaoi

Class: Aminoacyl-tRNA biosynthesis. Proteins placed by automatic annotation (unreviewed entries).

Sub-pathway: L-seryl-tRNA(Sec) from L-serine and tRNA(Sec)
Step 1 of 1: serine--tRNA ligase (EC 6.1.1.11). Genes: serS (SCA03_32130, A0A4Y3QZN6)
  tRNA(Sec) + L-serine + ATP = L-seryl-tRNA(Sec) + AMP + diphosphate + H(+) [RHEA:42580]
  tRNA(Ser) + L-serine + ATP = L-seryl-tRNA(Ser) + AMP + diphosphate + H(+) [RHEA:12292]

Sub-pathway: selenocysteinyl-tRNA(Sec) from L-seryl-tRNA(Sec) (bacterial route)
Step 1 of 1: L-seryl-tRNA(Sec) selenium transferase (EC 2.9.1.1). Genes: selA (SCA03_55940, A0A4Y3R8G3)
  L-seryl-tRNA(Sec) + selenophosphate + H(+) = L-selenocysteinyl-tRNA(Sec) + phosphate [RHEA:22728]
